DTTP biosynthesis in Citricoccus muralis

Class: Pyrimidine metabolism. Proteins placed by automatic annotation (unreviewed entries).

Member: thymidylate synthase (EC 2.1.1.45). Genes: thyA (C8E99_1729, A0A3D9LC20)
  dUMP + (6R)-5,10-methylene-5,6,7,8-tetrahydrofolate = 7,8-dihydrofolate + dTMP [RHEA:12104]
